One subsystem of EMBL GEMs Jeotgalicoccus saudimassiliensis 13MG44 air, a genome-scale metabolic model of Jeotgalicoccus saudimassiliensis 13MG44 air: 4 reactions and 5 genes.
The model file names no subsystems; reactions are grouped by the subsystem or pathway that their identifiers have in BiGG, VMH, KEGG or MetaCyc, so a group may be only a fragment of its pathway.

reaction | equation | compartment | EC | gene rule | PMID
Methylglyoxal synthase | Dihydroxyacetone phosphate => Methylglyoxal + Phosphate | cytosol | 4.2.3.3 | WP_035811255.1 (can also be spontaneous) | -
Aldose reductase (methylglyoxal) | H+ + Methylglyoxal + NADPH => Acetol + NADP+ | cytosol | 1.1.1.- | WP_035809842.1 | -
Lactoylglutathione lyase | Reduced glutathione + Methylglyoxal => (R)-S-Lactoylglutathione | cytosol | 4.4.1.5 | WP_035809928.1 | -
Hydroxyacylglutathione hydrolase | H2O + (R)-S-Lactoylglutathione => Reduced glutathione + H+ + D-Lactate | cytosol | 3.1.2.6 | WP_035808673.1 or WP_035810269.1 | -

Subsystem: Methylglyoxal Metabolism